D-alanine biosynthesis in Pontiella desulfatans

Class: Amino-acid biosynthesis. Proteins placed by automatic annotation (unreviewed entries).

Sub-pathway: D-alanine from L-alanine
Step 1 of 1: alanine racemase (EC 5.1.1.1). Genes: alr1 (PDESU_02874, A0A6C2U374)
  L-alanine = D-alanine [RHEA:20249]
